glycerol-3-phosphate shuttle

Organism: Oropetium thomaeum
Source: OthomaeumCyc enzyme list, placed on PMN pathways by enzyme name (computationally predicted pathway/genome database)

Identifier: PWY-6118
Synonyms: G3P shuttle; glycerol-3-P shuttle
Pathway class: Other
Linked pathways: glycerone phosphate -> glycolysis I (from glucose 6-phosphate)
Evidence in the reference record: computational, experimental
References: PMID 2719977

Summary (from the reference record of this pathway):
The rates of oxidation and reduction of NAD and NADH must be balanced for the continuation of both catabolism and anabolism. NADH, produced in the cytosol during glycolysis, need to be oxidized to NAD+. The net NADH oxidation process in the cell occurs primarily via mitochondrial respiration. However, NADH cannot traverse the inner mitochondrial membrane [PMID 16661409]. Therefore, cytosolic reducing equivalents must be transferred to the mitochondria through metabolite shuttles that operate between the two compartments. One such shuttle is the glycerol-3-phosphate shuttle (G3P shuttle). This shuttle involves the combined actions of a cytoplasmic glycerol-3-phosphate dehydrogenase (NAD+) (EC 1.1.1.8) and a FAD-dependent mitochondrial glycerol-3-phosphate dehydrogenase (EC 1.1.5.3). The cytosolic enzyme consumes NADH during the conversion of dihydroxyacetone phosphate to sn-glycerol-3-phosphate, which can pass through the permeable mitochondrial outer membrane. sn-glycerol-3-phosphate is then reoxidized to dihydroxyacetone phosphate at the outer surface of the inner mitochondrial membrane by the mitochondrial FAD-dependent enzyme, which donates the electrons to the mitochondrial quinone pool. The dihydroxyacetone phosphate is subsequently channeled back to the cytosol. The shuttle operates in yeast, animals and plants [PMID 16415206].

Reactions in order:
1. glycerone phosphate + NADH + H+ => sn-glycerol 3-phosphate + NAD+ (EC 1.1.1.8; 1.1.1.8-RXN)
   enzyme: glycerol 3-phosphate dehydrogenase, encoded by Oropetium_20150105_18601, Oropetium_20150105_09917, Oropetium_20150105_10066, Oropetium_20150105_03419, Oropetium_20150105_26423, Oropetium_20150105_26424
   enzyme: Glycerol-3-phosphate dehydrogenase, encoded by Oropetium_20150105_26294
   follows step 2
2. an electron-transfer quinone + sn-glycerol 3-phosphate [in] => an electron-transfer quinol + glycerone phosphate [in] (EC 1.1.5.3; RXN-15745; location: inner membrane (sensu Gram-negative Bacteria))
   no enzyme is linked to this step in the database

Genes (7): Oropetium_20150105_18601, Oropetium_20150105_26294, Oropetium_20150105_09917, Oropetium_20150105_10066, Oropetium_20150105_03419, Oropetium_20150105_26423, Oropetium_20150105_26424
